Organism: Gelidibacter salicanalis. Proteins placed by automatic annotation (unreviewed entries).

Sub-pathway: L-homocysteine from S-adenosyl-L-homocysteine
Step 1 of 1: adenosylhomocysteinase (EC 3.13.2.1). Genes: ahcY (ES711_03370, A0A5C7AK40)
  S-adenosyl-L-homocysteine + H2O = L-homocysteine + adenosine [RHEA:21708]

Pathway: L-homocysteine biosynthesis (amino-acid biosynthesis) in Gelidibacter salicanalis.
